A KEGG organism pathway
Organism: Methylomonas denitrificans (Prokaryotes > Bacteria > other Gammaproteobacteria > Methylomonas)
Projected from a reference pathway through KEGG orthologs, so not all of it need apply to this organism.

Reactions:
L-Tyrosine <=> 3-(4-Hydroxyphenyl)pyruvate. L-Tyrosine + 2-Oxoglutarate <=> 3-(4-Hydroxyphenyl)pyruvate + L-Glutamate (R00734, EC 2.6.1.1, 2.6.1.9). Catalysed by aspartate aminotransferase: JT25_022170; histidinol-phosphate aminotransferase: JT25_007290, JT25_021220.
Tyramine => 4-Hydroxyphenylacetaldehyde. Tyramine + H2O + Oxygen <=> 4-Hydroxyphenylacetaldehyde + Ammonia + Hydrogen peroxide (R02382, EC 1.4.3.4). Catalysed by monoamine oxidase: JT25_002500, JT25_019805.
3-(4-Hydroxyphenyl)pyruvate <=> 2-Hydroxy-3-(4-hydroxyphenyl)propenoate (R03342, EC 5.3.2.1). Catalysed by phenylpyruvate tautomerase: JT25_012665.
2,4-Dihydroxyhept-2-enedioate => Succinate semialdehyde. Succinate semialdehyde + Pyruvate <=> 2,4-Dihydroxyhept-2-enedioate (R01647, EC 4.1.2.52). Catalysed by 4-hydroxy-2-oxoheptanedioate aldolase: JT25_023185.
Succinate semialdehyde => Succinate. Succinate semialdehyde + NAD+ + H2O <=> Succinate + NADH + H+ (R00713, EC 1.2.1.16). Catalysed by succinate-semialdehyde dehydrogenase / glutarate-semialdehyde dehydrogenase: JT25_004495.
Succinate semialdehyde => Succinate. Succinate semialdehyde + NADP+ + H2O <=> Succinate + NADPH + H+ (R00714, EC 1.2.1.16, 1.2.1.79). Catalysed by succinate-semialdehyde dehydrogenase / glutarate-semialdehyde dehydrogenase: JT25_004495.
Dopamine => 3,4-Dihydroxyphenylacetaldehyde. Dopamine + H2O + Oxygen <=> 3,4-Dihydroxyphenylacetaldehyde + Ammonia + Hydrogen peroxide (R04300, EC 1.4.3.4). Catalysed by monoamine oxidase: JT25_002500, JT25_019805.
3-Methoxytyramine => 3-Methoxy-4-hydroxyphenylacetaldehyde. 3-Methoxytyramine + H2O + Oxygen <=> 3-Methoxy-4-hydroxyphenylacetaldehyde + Hydrogen peroxide + Ammonia (R04890, EC 1.4.3.4). Catalysed by monoamine oxidase: JT25_002500, JT25_019805.
L-Noradrenaline => 3,4-Dihydroxymandelaldehyde. L-Noradrenaline + H2O + Oxygen <=> 3,4-Dihydroxymandelaldehyde + Ammonia + Hydrogen peroxide (R02532, EC 1.4.3.4). Catalysed by monoamine oxidase: JT25_002500, JT25_019805.
L-Normetanephrine => 3-Methoxy-4-hydroxyphenylglycolaldehyde. L-Normetanephrine + H2O + Oxygen <=> 3-Methoxy-4-hydroxyphenylglycolaldehyde + Ammonia + Hydrogen peroxide (R04893, EC 1.4.3.4). Catalysed by monoamine oxidase: JT25_002500, JT25_019805.
L-Adrenaline => 3,4-Dihydroxymandelaldehyde. L-Adrenaline + H2O + Oxygen <=> 3,4-Dihydroxymandelaldehyde + Methylamine + Hydrogen peroxide (R02919, EC 1.4.3.4). Catalysed by monoamine oxidase: JT25_002500, JT25_019805.
L-Metanephrine => 3-Methoxy-4-hydroxyphenylglycolaldehyde. L-Metanephrine + H2O + Oxygen <=> 3-Methoxy-4-hydroxyphenylglycolaldehyde + Hydrogen peroxide + Methylamine (R04894, EC 1.4.3.4). Catalysed by monoamine oxidase: JT25_002500, JT25_019805.
3,4-Dihydroxyphenylethyleneglycol <=> 3,4-Dihydroxymandelaldehyde. 3,4-Dihydroxyphenylethyleneglycol + NAD+ <=> 3,4-Dihydroxymandelaldehyde + NADH + H+ (R04880, EC 1.1.1.1). Catalysed by alcohol dehydrogenase, propanol-preferring: JT25_008240.

Name of this pathway: Tyrosine metabolism - Methylomonas denitrificans
KEGG pathway mdn00350
Class: Metabolism > Amino acid metabolism
